Hydrolases: acting on ester bonds (EC 3.1) in the metabolic network rhea_XANCP of Xanthomonas campestris pv. campestris (strain ATCC 33913 / DSM 3586 / NCPPB 528 / LMG 568 / P 25)

- histidinol-phosphatase: L-histidinol + phosphate <=> L-histidinol phosphate + H2O [generic compartment 1]. Genes: XCC1811. EC 3.1.3.15
- phosphoglycolate phosphatase: 2-phosphoglycolate + H2O <=> glycolate + phosphate [generic compartment 1]. Genes: XCC2268. EC 3.1.3.18
- D-aminoacyl-tRNA deacylase: a tRNA + a D-alpha-amino acid <=> a D-aminoacyl-tRNA + H2O [generic compartment 1]. Genes: XCC3737. EC 3.1.1.96
- hydroxyacylglutathione hydrolase: an S-(2-hydroxyacyl)glutathione + H2O <=> glutathione + a 2-hydroxy carboxylate [generic compartment 1]. Genes: XCC0985. EC 3.1.2.6
- protein-glutamate methylesterase: L-glutamyl-[protein] + methanol <=> [protein]-L-glutamate 5-O-methyl ester + H2O [generic compartment 1]. Genes: XCC1866 or XCC2705. EC 3.1.1.61
- pimeloyl-[acyl-carrier protein] methyl ester esterase: 6-carboxyhexanoyl-[ACP] methyl ester + H2O <=> 6-carboxyhexanoyl-[ACP] + methanol [generic compartment 1]. Genes: XCC0385. EC 3.1.1.85
- D-aminoacyl-tRNA deacylase: glycyl-tRNA(Ala) + H2O <=> tRNA(Ala) + glycine [generic compartment 1]. Genes: XCC3737. EC 3.1.1.96
- peptidyl-tRNA hydrolase: a tRNA + an N-acyl-L-amino acid <=> an N-acyl-L-alpha-aminoacyl-tRNA + H2O [generic compartment 1]. Genes: XCC0875. EC 3.1.1.29
- 5'-nucleotidase: a ribonucleoside + phosphate <=> a ribonucleoside 5'-phosphate + H2O [generic compartment 1]. Genes: XCC1706. EC 3.1.3.5
- acireductone synthase: 1,2-dihydroxy-5-(methylsulfanyl)pent-1-en-3-one + phosphate <=> 5-methylsulfanyl-2,3-dioxopentyl phosphate + H2O [generic compartment 1]. Genes: XCC1818. EC 3.1.3.77
- fructose-bisphosphatase: beta-D-fructose 6-phosphate + phosphate <=> beta-D-fructose 1,6-bisphosphate + H2O [generic compartment 1]. Genes: XCC0096. EC 3.1.3.11
